Organism: Macaca mulatta

Receptors in cell-cell communication lists:
1. MRGPRX1: listed by ConnectomeDB2025; inferred from the human pair; PMID 11850634, 15163697
2. OGFR: listed by ConnectomeDB2025; inferred from the human pair; PMID 17332915
3. OPRD1: listed by ConnectomeDB2025; inferred from the human pair; PMID 39009835
4. OPRK1: listed by ConnectomeDB2025; inferred from the human pair; PMID 8624732
5. OPRM1 (Mu-type opioid receptor): listed by ConnectomeDB2025; inferred from the human pair; PMID 9689128

Ligand: PENK